Organism: Bacteroides xylanisolvens SD CC 1b
Category: Metabolite Pathway / Metabolic
Propagated by homology from SMP0002054

Summary:
Spermidine is formed from decarboxy-SAM and putrescine by catalyzing spermidine synthase (also knowns as polyamine aminopropyltransferase). The source of putrescine is transported from outside of cell by putrescine/spermidine ABC transporter. Decarboxy-SAM comes from S-Adenosylmethionine with catalyzation of adenosylmethionine decarboxylase and cofactors: pyruvic acid and magnesium. The other product of the aminopropyltransferase reaction is S-methyl-5'-thioadenosine (MTA), which can be recycled back to L-methionine in many organisms, but not in E. coli. Inhibition of E. coli adenosylmethionine decarboxylase by spermidine appears to be the most significant regulator of polyamine biosynthesis, probably limiting it when the intracellular spermidine concentration becomes excessive. In E. coli most intracellular spermidine is bound to nucleic acids and phospholipids. (EcoCyc)

Proteins:
Spermidine/putrescine import ATP-binding protein PotA; ABC transporter permease; Beta-galactosidase

Genes in the diagram:
potA, BN890_1670, BN890_1680, BN890_1690, BN890_31660, BN890_39540

Compounds and other labels in the diagram:
5'-Methylthioadenosine; Adenosine diphosphate; Adenosine triphosphate; Biotin; Carbon dioxide; Decarboxy-SAM; Hydrogen Ion; Phosphate; Putrescine; S-Adenosylmethionine; Spermidine; Water

Pathway: Spermidine Biosynthesis I (SMP0470568, PW490849)